Malonyl-CoA biosynthesis in Pandion haliaetus

Class: Lipid metabolism. Proteins placed by automatic annotation (unreviewed entries).

Other members. Genes: Acac (PANHAL_R05856, A0A7L2W9X4)
